Organism: Planococcus versutus. Proteins placed by automatic annotation (unreviewed entries).

Sub-pathway: 5-aminolevulinate from L-glutamyl-tRNA(Glu)
Step 1 of 2: glutamyl-tRNA reductase (EC 1.2.1.70). Genes: hemA (I858_001045, A0A1B1RXK4)
  (S)-4-amino-5-oxopentanoate + tRNA(Glu) + NADP(+) = L-glutamyl-tRNA(Glu) + NADPH + H(+) [RHEA:12344]
Step 2 of 2: glutamate-1-semialdehyde 2,1-aminomutase (EC 5.4.3.8). Genes: hemL (I858_001020, A0A1B1RXK5), hemL (I858_003080, A0A1B1RYM0)
  (S)-4-amino-5-oxopentanoate = 5-aminolevulinate [RHEA:14265]

Sub-pathway: coproporphyrinogen-III from 5-aminolevulinate
Step 1 of 4: porphobilinogen synthase (EC 4.2.1.24). Genes: I858_001025 (A0A1B1RXJ6)
  2 5-aminolevulinate = porphobilinogen + 2 H2O + H(+) [RHEA:24064]
Step 3 of 4: uroporphyrinogen-III synthase (EC 4.2.1.75). Genes: I858_001030 (A0A1B1RXJ0)
  hydroxymethylbilane = uroporphyrinogen III + H2O [RHEA:18965]
Step 4 of 4: uroporphyrinogen decarboxylase (EC 4.1.1.37). Genes: hemE (I858_002670, A0A1B1RYF8)
  uroporphyrinogen III + 4 H(+) = coproporphyrinogen III + 4 CO2 [RHEA:19865]

Pathway: protoporphyrin-IX biosynthesis (porphyrin-containing compound metabolism) in Planococcus versutus.
